Corynebacterium haematomassiliense WGS1525
==========================================

Carbohydrate-active enzymes of this genome, by CAZy family (locus or protein name [GenBank protein]).
Taxonomy ID: 2754726
Lineage: cellular organisms; Bacteria; Bacillati; Actinomycetota; Actinomycetes; Mycobacteriales; Corynebacteriaceae; Corynebacterium
Glycoside Hydrolases (GH) in 17 proteins; GlycosylTransferases (GT) in 37 proteins; Carbohydrate Esterases (CE) in 5 proteins; Carbohydrate-Binding Modules (CBM) in 2 proteins

GH3 (1): ACF3NP_11540 [XID13372.1]
GH13 (3): ACF3NP_09925 [XID13068.1]; ACF3NP_02355 (TreY) [XID13900.1]; ACF3NP_05115 [XID14397.1]
GH25 (2): ACF3NP_01930 (fragment) [XID13823.1]; ACF3NP_05090 [XID14393.1]
GH32 (2): ACF3NP_05575 [XID14485.1]; ACF3NP_08345 [XID12786.1]
GH76 (1): ACF3NP_11820 [XID13424.1]
GH77 (1): ACF3NP_01335 (MalQ) [XID13712.1]
GH183 (1): ACF3NP_05750 [XID14520.1]
GHnc (4): ACF3NP_06440 [XID12431.1]; ACF3NP_06765 [XID12489.1]; ACF3NP_06835 [XID12503.1]; ACF3NP_01515 [XID13748.1]
GT2 (7): ACF3NP_07490 [XID12618.1]; ACF3NP_04115 [XID14220.1]; ACF3NP_00935 [XID13635.1]; ACF3NP_11380 [XID13342.1]; ACF3NP_09230 [XID12947.1]; ACF3NP_09720 [XID13028.1]; ACF3NP_09225 (fragment) [XID12946.1]
GT2+GT2 (1): ACF3NP_01600 [XID13764.1]
GT4 (11): ACF3NP_01605 [XID13765.1]; ACF3NP_06310 [XID12409.1]; ACF3NP_00955 [XID13639.1]; ACF3NP_01560 (fragment) [XID13756.1]; ACF3NP_08670 [XID12844.1]; ACF3NP_03390 [XID14616.1]; ACF3NP_11500 [XID13365.1]; ACF3NP_09085 (MshA) [XID12920.1]; ACF3NP_05570 (GlgA) [XID14484.1]; ACF3NP_01555 [XID13755.1]; ACF3NP_02095 [XID13852.1]
GT20 (1): ACF3NP_00320 [XID13532.1]
GT28 (1): ACF3NP_02205 (MurG) [XID13872.1]
GT35 (1): ACF3NP_02485 [XID13926.1]
GT39 (1): ACF3NP_06475 [XID14642.1]
GT51 (2): ACF3NP_09405 [XID12979.1]; ACF3NP_10845 [XID13243.1]
GT53 (1): ACF3NP_09775 [XID13039.1]
GT81 (1): ACF3NP_05595 (fragment) [XID14489.1]
GT85 (1): ACF3NP_09770 [XID13038.1]
GT87 (2): ACF3NP_09885 (fragment) [XID13060.1]; ACF3NP_01295 [XID13704.1]
GT89 (2): ACF3NP_11400 (fragment) [XID13346.1]; ACF3NP_11395 (fragment) [XID13345.1]
GT119 (2): ACF3NP_02200 [XID13871.1]; ACF3NP_10075 [XID13094.1]
GTnc (3): ACF3NP_00960 [XID13640.1]; ACF3NP_01570 [XID13758.1]; ACF3NP_01590 [XID13762.1]
CE1 (2): ACF3NP_11415 [XID13349.1]; ACF3NP_11405 [XID13347.1]
CE4 (1): ACF3NP_03645 [XID14130.1]
CE14 (2): ACF3NP_06035 (McA) [XID14574.1]; ACF3NP_05665 (MshB) [XID14503.1]
CBM48+GH13 (2): ACF3NP_02370 (GlgX) [XID13903.1]; ACF3NP_05120 (GlgB) [XID14398.1]